1-deoxy-D-xylulose 5-phosphate biosynthesis in Sphingomonas leidyi

Class: Metabolic intermediate biosynthesis. Proteins placed by automatic annotation (unreviewed entries).

Sub-pathway: 1-deoxy-D-xylulose 5-phosphate from D-glyceraldehyde 3-phosphate and pyruvate
Step 1 of 1: 1-deoxy-D-xylulose-5-phosphate synthase (EC 2.2.1.7). Genes: dxs (FHR20_003654, A0A7X5V2G0)
  D-glyceraldehyde 3-phosphate + pyruvate + H(+) = 1-deoxy-D-xylulose 5-phosphate + CO2 [RHEA:12605]
